7,8-dihydroneopterin triphosphate biosynthesis in Flavobacterium cellulosilyticum

Class: Cofactor biosynthesis. Proteins placed by automatic annotation (unreviewed entries).

Sub-pathway: 7,8-dihydroneopterin triphosphate from GTP
Step 1 of 1: GTP cyclohydrolase I (EC 3.5.4.16). Genes: folE (E0F76_11810, A0A4R5CA35), folE (E0F76_08440, A0A4R5CJ11)
  GTP + H2O = 7,8-dihydroneopterin 3'-triphosphate + formate + H(+) [RHEA:17473]
